# Protein biosynthesis > aminoacyl-tRNA synthetase activities > proline-tRNA ligase

Organism: Setaria italica
Source: MapMan bin assignment (PLAZA 5.0)

Genes assigned to this bin (3):
- Seita.2G043100
- Seita.3G299900
- Seita.6G093100

Identifier: 17.2.17
Parent bin: Protein biosynthesis > aminoacyl-tRNA synthetase activities
